Organism: Chryseobacterium artocarpi. Proteins placed by automatic annotation (unreviewed entries).

Member: molybdopterin molybdotransferase (EC 2.10.1.1). Genes: BBI01_10405 (A0A1B8ZM06)
  adenylyl-molybdopterin + molybdate = Mo-molybdopterin + AMP + H(+) [RHEA:35047]
Member: GTP 3',8-cyclase (EC 4.1.99.22). Genes: BBI01_10400 (A0A1B8ZLP0)
  GTP + AH2 + S-adenosyl-L-methionine = (8S)-3',8-cyclo-7,8-dihydroguanosine 5'-triphosphate + 5'-deoxyadenosine + L-methionine + A + H(+) [RHEA:49576]
Member: cyclic pyranopterin monophosphate synthase (EC 4.6.1.17). Genes: BBI01_10410 (A0A1B8ZLP1)
  (8S)-3',8-cyclo-7,8-dihydroguanosine 5'-triphosphate = cyclic pyranopterin phosphate + diphosphate [RHEA:49580]
Other members. Genes: BBI01_10465 (A0A1B8ZLP8)

Pathway: molybdopterin biosynthesis (cofactor biosynthesis) in Chryseobacterium artocarpi.
